Phosphatidylethanolamine biosynthesis in Bacillus benzoevorans

Class: Phospholipid metabolism. Proteins placed by automatic annotation (unreviewed entries).

Other members. Genes: HNR53_002596 (A0A7X0LWX8)
